# Protein modification > phosphorylation > CMGC protein kinase superfamily > protein kinase (STN)

Organism: Arabidopsis thaliana
Source: MapMan bin assignment (MapMan store resource 532)

Genes assigned to this bin (2):
- STN7 (Serine/Threonine kinase domain protein)
- STN8 (Protein kinase superfamily protein)

Identifier: 18.4.3.8
Parent bin: Protein modification > phosphorylation > CMGC protein kinase superfamily
